# Zpz_sc00200.1.g00440.1.sm.mkhc targets (part 2 of 2)

Organism: Zoysia pacifica
Source: PlantRegMap

Genes with the motif in their promoter, continued:
Zpz_sc00851.1.g00040.1.am.mk, Zpz_sc00316.1.g00080.1.am.mk, Zpz_sc01185.1.g00090.1.sm.mk, Zpz_sc02467.1.g00010.1.sm.mkhc, Zpz_sc00100.1.g00110.1.sm.mk, Zpz_sc00026.1.g00900.1.sm.mkhc, Zpz_sc05630.1.g00010.1.sm.mk, Zpz_sc00911.1.g00020.1.sm.mkhc, Zpz_sc02747.1.g00080.1.sm.mkhc, Zpz_sc00510.1.g00230.1.am.mkhc, Zpz_sc00195.1.g00180.1.am.mk, Zpz_sc02007.1.g00040.1.sm.mkhc, Zpz_sc01368.1.g00040.1.sm.mk, Zpz_sc03463.1.g00030.1.sm.mkhc, Zpz_sc02829.1.g00070.1.am.mkhc, Zpz_sc06631.1.g00010.1.am.mk, Zpz_sc00161.1.g00010.1.sm.mk, Zpz_sc00511.1.g00340.1.sm.mkhc, Zpz_sc01936.1.g00110.1.sm.mk, Zpz_sc04809.1.g00010.1.am.mk, Zpz_sc01059.1.g00070.1.sm.mkhc, Zpz_sc00001.1.g01430.1.am.mk, Zpz_sc00194.1.g00290.1.am.mk, Zpz_sc01032.1.g00250.1.am.mkhc, Zpz_sc04860.1.g00010.1.am.mk,
Zpz_sc00039.1.g00490.1.am.mk, Zpz_sc03159.1.g00010.1.sm.mk, Zpz_sc00937.1.g00120.1.am.mk, Zpz_sc00034.1.g00700.1.am.mkhc, Zpz_sc00377.1.g00250.1.sm.mkhc, Zpz_sc01192.1.g00030.1.sm.mkhc, Zpz_sc00146.1.g00480.1.am.mk, Zpz_sc04224.1.g00030.1.sm.mk, Zpz_sc00418.1.g00400.1.sm.mkhc, Zpz_sc00227.1.g00540.1.sm.mk, Zpz_sc00425.1.g00280.1.am.mk, Zpz_sc00687.1.g00350.1.sm.mkhc, Zpz_sc01240.1.g00130.1.sm.mk, Zpz_sc02428.1.g00030.1.am.mk, Zpz_sc01968.1.g00020.1.am.mkhc, Zpz_sc00332.1.g00170.1.sm.mkhc, Zpz_sc05925.1.g00010.1.am.mkhc, Zpz_sc00453.1.g00150.1.sm.mkhc, Zpz_sc00047.1.g00570.1.am.mk, Zpz_sc00430.1.g00030.1.sm.mk, Zpz_sc00289.1.g00250.1.am.mk, Zpz_sc01602.1.g00050.1.am.mkhc, Zpz_sc02573.1.g00030.1.sm.mk, Zpz_sc00004.1.g00210.1.am.mk, Zpz_sc03019.1.g00060.1.sm.mkhc,
Zpz_sc01443.1.g00050.1.sm.mkhc, Zpz_sc02458.1.g00070.1.sm.mk, Zpz_sc00001.1.g02650.1.sm.mkhc, Zpz_sc00104.1.g00600.1.am.mkhc, Zpz_sc00243.1.g00140.1.am.mk, Zpz_sc01298.1.g00060.1.am.mk, Zpz_sc00393.1.g00390.1.am.mkhc, Zpz_sc01515.1.g00100.1.sm.mkhc, Zpz_sc01202.1.g00010.1.am.mk, Zpz_sc00578.1.g00230.1.am.mk, Zpz_sc00172.1.g00150.1.sm.mkhc, Zpz_sc02446.1.g00110.1.am.mk, Zpz_sc03069.1.g00050.1.am.mk, Zpz_sc00060.1.g00150.1.sm.mk, Zpz_sc02035.1.g00120.1.am.mk, Zpz_sc00070.1.g00050.1.am.mk, Zpz_sc00060.1.g00020.1.sm.mkhc, Zpz_sc00486.1.g00070.1.sm.mkhc, Zpz_sc00194.1.g00050.1.am.mk, Zpz_sc01436.1.g00060.1.sm.mk, Zpz_sc00885.1.g00150.1.am.mk, Zpz_sc00013.1.g00670.1.sm.mkhc, Zpz_sc00231.1.g00190.1.sm.mkhc, Zpz_sc00258.1.g00060.1.am.mk, Zpz_sc02127.1.g00110.1.sm.mkhc,
Zpz_sc02146.1.g00050.1.am.mkhc, Zpz_sc01648.1.g00020.1.am.mk, Zpz_sc00836.1.g00120.1.sm.mk, Zpz_sc00069.1.g00030.1.am.mk, Zpz_sc01202.1.g00020.1.sm.mkhc, Zpz_sc06934.1.g00020.1.am.mk, Zpz_sc01374.1.g00020.1.am.mk, Zpz_sc00563.1.g00290.1.am.mk, Zpz_sc00865.1.g00110.1.sm.mk, Zpz_sc03227.1.g00040.1.sm.mk, Zpz_sc00448.1.g00110.1.am.mk, Zpz_sc00657.1.g00090.1.am.mk, Zpz_sc00356.1.g00390.1.am.mk, Zpz_sc01435.1.g00060.1.sm.mk, Zpz_sc01784.1.g00120.1.sm.mkhc, Zpz_sc01425.1.g00220.1.sm.mkhc, Zpz_sc00764.1.g00220.1.sm.mkhc, Zpz_sc01690.1.g00070.1.sm.mk, Zpz_sc00227.1.g00430.1.sm.mkhc, Zpz_sc02694.1.g00030.1.sm.mkhc, Zpz_sc01657.1.g00160.1.am.mk, Zpz_sc04701.1.g00010.1.am.mk, Zpz_sc00058.1.g00160.1.am.mk, Zpz_sc01483.1.g00130.1.sm.mk, Zpz_sc00293.1.g00060.1.sm.mkhc,
Zpz_sc00001.1.g00310.1.sm.mkhc, Zpz_sc01973.1.g00070.1.am.mk, Zpz_sc00167.1.g00180.1.sm.mkhc, Zpz_sc02089.1.g00050.1.sm.mk, Zpz_sc00082.1.g00050.1.am.mk, Zpz_sc01838.1.g00040.1.am.mk, Zpz_sc03644.1.g00020.1.sm.mk, Zpz_sc01469.1.g00040.1.am.mk, Zpz_sc00348.1.g00080.1.am.mk, Zpz_sc02386.1.g00040.1.sm.mkhc, Zpz_sc00614.1.g00250.1.am.mk, Zpz_sc00908.1.g00160.1.sm.mk, Zpz_sc01121.1.g00120.1.am.mk, Zpz_sc01298.1.g00070.1.am.mk, Zpz_sc02099.1.g00010.1.am.mk, Zpz_sc02023.1.g00020.1.sm.mkhc, Zpz_sc00330.1.g00250.1.am.mk, Zpz_sc02035.1.g00110.1.am.mk, Zpz_sc04461.1.g00010.1.am.mk, Zpz_sc01845.1.g00090.1.sm.mk, Zpz_sc00166.1.g00220.1.sm.mkhc, Zpz_sc02319.1.g00020.1.am.mk, Zpz_sc03817.1.g00020.1.sm.mk, Zpz_sc01309.1.g00050.1.sm.mkhc, Zpz_sc02073.1.g00020.1.am.mk,
Zpz_sc00878.1.g00240.1.am.mk, Zpz_sc01023.1.g00160.1.sm.mkhc, Zpz_sc03161.1.g00020.1.sm.mk, Zpz_sc01884.1.g00140.1.sm.mkhc, Zpz_sc00858.1.g00230.1.am.mk, Zpz_sc00294.1.g00310.1.am.mkhc, Zpz_sc01627.1.g00090.1.sm.mkhc, Zpz_sc01708.1.g00070.1.sm.mkhc, Zpz_sc00714.1.g00250.1.sm.mkhc, Zpz_sc00942.1.g00120.1.am.mk, Zpz_sc02016.1.g00190.1.sm.mk, Zpz_sc03400.1.g00050.1.am.mk, Zpz_sc02648.1.g00100.1.am.mk, Zpz_sc03808.1.g00080.1.am.mk, Zpz_sc00121.1.g00680.1.sm.mkhc, Zpz_sc00867.1.g00220.1.sm.mk, Zpz_sc00217.1.g00100.1.sm.mk, Zpz_sc04629.1.g00020.1.am.mk, Zpz_sc03124.1.g00010.1.sm.mk, Zpz_sc00127.1.g00350.1.sm.mkhc, Zpz_sc02268.1.g00030.1.sm.mkhc, Zpz_sc03017.1.g00030.1.am.mk, Zpz_sc00251.1.g00100.1.am.mk, Zpz_sc07971.1.g00010.1.sm.mk, Zpz_sc00356.1.g00330.1.sm.mk,
Zpz_sc01172.1.g00230.1.am.mk, Zpz_sc00653.1.g00100.1.am.mk, Zpz_sc00658.1.g00080.1.am.mk, Zpz_sc00074.1.g00400.1.sm.mkhc, Zpz_sc00440.1.g00020.1.sm.mkhc, Zpz_sc01042.1.g00290.1.am.mk, Zpz_sc06997.1.g00020.1.am.mk, Zpz_sc00796.1.g00120.1.sm.mk, Zpz_sc04407.1.g00030.1.am.mk, Zpz_sc00050.1.g00300.1.am.mkhc, Zpz_sc01262.1.g00050.1.sm.mk, Zpz_sc00192.1.g00480.1.sm.mkhc, Zpz_sc07016.1.g00010.1.am.mk, Zpz_sc00200.1.g00200.1.sm.mk, Zpz_sc02390.1.g00020.1.am.mk, Zpz_sc00107.1.g00430.1.sm.mk, Zpz_sc03816.1.g00060.1.am.mk, Zpz_sc02104.1.g00050.1.sm.mkhc, Zpz_sc00373.1.g00120.1.sm.mkhc, Zpz_sc00546.1.g00190.1.am.mk, Zpz_sc00690.1.g00140.1.am.mk, Zpz_sc01009.1.g00040.1.am.mk, Zpz_sc05663.1.g00010.1.am.mk, Zpz_sc00363.1.g00360.1.sm.mkhc, Zpz_sc00690.1.g00040.1.am.mk,
Zpz_sc01176.1.g00140.1.sm.mkhc, Zpz_sc03740.1.g00020.1.am.mk, Zpz_sc00650.1.g00090.1.sm.mkhc, Zpz_sc00391.1.g00010.1.am.mk, Zpz_sc02376.1.g00020.1.am.mk, Zpz_sc01005.1.g00080.1.sm.mkhc, Zpz_sc04000.1.g00020.1.am.mk, Zpz_sc01572.1.g00150.1.am.mk, Zpz_sc00418.1.g00160.1.sm.mkhc, Zpz_sc00482.1.g00100.1.sm.mk, Zpz_sc00950.1.g00140.1.sm.mk, Zpz_sc02054.1.g00050.1.sm.mk, Zpz_sc02372.1.g00050.1.am.mk, Zpz_sc01892.1.g00070.1.am.mk, Zpz_sc00443.1.g00270.1.am.mk, Zpz_sc00034.1.g00520.1.sm.mkhc, Zpz_sc02182.1.g00040.1.am.mk, Zpz_sc04055.1.g00030.1.am.mk, Zpz_sc01107.1.g00120.1.sm.mkhc, Zpz_sc00142.1.g00580.1.am.mk, Zpz_sc00633.1.g00020.1.sm.mk, Zpz_sc02019.1.g00040.1.sm.mk, Zpz_sc00716.1.g00160.1.sm.mkhc, Zpz_sc02430.1.g00100.1.am.mk, Zpz_sc00227.1.g00100.1.am.mk,
Zpz_sc00306.1.g00080.1.sm.mkhc, Zpz_sc01334.1.g00090.1.sm.mkhc, Zpz_sc00139.1.g00130.1.sm.mk, Zpz_sc01469.1.g00050.1.sm.mkhc, Zpz_sc01368.1.g00050.1.sm.mkhc, Zpz_sc01228.1.g00080.1.sm.mk, Zpz_sc02594.1.g00010.1.sm.mkhc, Zpz_sc00940.1.g00200.1.sm.mk, Zpz_sc00975.1.g00040.1.am.mk, Zpz_sc03837.1.g00030.1.sm.mk, Zpz_sc01145.1.g00220.1.sm.mkhc, Zpz_sc05234.1.g00020.1.sm.mkhc, Zpz_sc00628.1.g00040.1.am.mk, Zpz_sc00176.1.g00090.1.sm.mk, Zpz_sc00084.1.g00480.1.sm.mkhc, Zpz_sc00004.1.g00320.1.am.mk, Zpz_sc00685.1.g00010.1.am.mk, Zpz_sc01447.1.g00090.1.am.mk, Zpz_sc04040.1.g00030.1.sm.mkhc, Zpz_sc02442.1.g00110.1.sm.mkhc, Zpz_sc01247.1.g00090.1.am.mk, Zpz_sc00946.1.g00140.1.sm.mkhc, Zpz_sc03857.1.g00050.1.am.mk, Zpz_sc01054.1.g00040.1.sm.mkhc, Zpz_sc00237.1.g00020.1.sm.mkhc,
Zpz_sc03726.1.g00040.1.am.mk, Zpz_sc02814.1.g00010.1.es.mkhc, Zpz_sc00418.1.g00150.1.sm.mkhc, Zpz_sc00007.1.g00860.1.sm.mkhc, Zpz_sc04858.1.g00020.1.am.mk, Zpz_sc00090.1.g00520.1.am.mk, Zpz_sc00469.1.g00090.1.am.mk, Zpz_sc00202.1.g00150.1.am.mk, Zpz_sc00066.1.g00190.1.am.mk, Zpz_sc03443.1.g00040.1.am.mk, Zpz_sc00342.1.g00150.1.am.mk, Zpz_sc07128.1.g00010.1.am.mk, Zpz_sc00127.1.g00450.1.sm.mkhc, Zpz_sc01483.1.g00030.1.sm.mkhc, Zpz_sc01911.1.g00040.1.am.mkhc, Zpz_sc01706.1.g00100.1.am.mk, Zpz_sc05408.1.g00020.1.am.mk, Zpz_sc00058.1.g00500.1.am.mkhc, Zpz_sc00392.1.g00060.1.am.mk, Zpz_sc00230.1.g00170.1.sm.mk, Zpz_sc01192.1.g00070.1.am.mk, Zpz_sc01972.1.g00020.1.sm.mkhc, Zpz_sc01653.1.g00040.1.sm.mk, Zpz_sc00677.1.g00150.1.sm.mk, Zpz_sc01577.1.g00130.1.am.mk,
Zpz_sc01631.1.g00080.1.am.mk, Zpz_sc03319.1.g00020.1.am.mk, Zpz_sc01706.1.g00080.1.am.mk, Zpz_sc01646.1.g00100.1.sm.mk, Zpz_sc00633.1.g00040.1.sm.mk, Zpz_sc00294.1.g00320.1.sm.mk, Zpz_sc00854.1.g00070.1.sm.mkhc, Zpz_sc02629.1.g00080.1.sm.mkhc, Zpz_sc00817.1.g00250.1.sm.mkhc, Zpz_sc02250.1.g00120.1.am.mk, Zpz_sc00444.1.g00180.1.am.mk, Zpz_sc02891.1.g00100.1.am.mkhc, Zpz_sc00124.1.g00560.1.sm.mkhc, Zpz_sc02156.1.g00110.1.sm.mkhc, Zpz_sc03655.1.g00040.1.am.mk, Zpz_sc00003.1.g00810.1.sm.mkhc, Zpz_sc02402.1.g00050.1.am.mkhc, Zpz_sc00126.1.g00210.1.sm.mk, Zpz_sc07737.1.g00010.1.am.mkhc, Zpz_sc00138.1.g00180.1.es.mkhc, Zpz_sc03675.1.g00030.1.sm.mk, Zpz_sc00244.1.g00230.1.sm.mk, Zpz_sc03028.1.g00010.1.sm.mkhc, Zpz_sc01608.1.g00120.1.am.mk, Zpz_sc02669.1.g00010.1.am.mk,
Zpz_sc00871.1.g00150.1.am.mk, Zpz_sc00008.1.g00100.1.sm.mkhc, Zpz_sc01367.1.g00110.1.sm.mk, Zpz_sc00115.1.g00080.1.sm.mkhc, Zpz_sc00049.1.g00230.1.am.mk, Zpz_sc00030.1.g00210.1.am.mk, Zpz_sc00493.1.g00110.1.sm.mk, Zpz_sc01368.1.g00220.1.sm.mkhc, Zpz_sc03377.1.g00040.1.am.mk, Zpz_sc01717.1.g00170.1.am.mk, Zpz_sc01809.1.g00120.1.sm.mkhc, Zpz_sc00161.1.g00600.1.am.mk, Zpz_sc03376.1.g00060.1.sm.mkhc, Zpz_sc02392.1.g00010.1.sm.mk, Zpz_sc00221.1.g00230.1.am.mk, Zpz_sc04828.1.g00010.1.am.mk, Zpz_sc04132.1.g00060.1.am.mk, Zpz_sc00001.1.g02640.1.am.mk, Zpz_sc00045.1.g00090.1.am.mk, Zpz_sc00058.1.g00150.1.am.mk, Zpz_sc00036.1.g00660.1.sm.mk, Zpz_sc00613.1.g00070.1.sm.mkhc, Zpz_sc01128.1.g00130.1.sm.mk, Zpz_sc00756.1.g00030.1.am.mk, Zpz_sc00121.1.g00670.1.am.mkhc,
Zpz_sc00351.1.g00360.1.sm.mk, Zpz_sc01949.1.g00010.1.sm.mk, Zpz_sc02680.1.g00100.1.am.mkhc, Zpz_sc00151.1.g00180.1.am.mk, Zpz_sc02348.1.g00040.1.am.mk, Zpz_sc00716.1.g00010.1.am.mk, Zpz_sc00695.1.g00180.1.am.mk, Zpz_sc02032.1.g00150.1.am.mkhc, Zpz_sc02255.1.g00050.1.am.mk, Zpz_sc00161.1.g00610.1.am.mk, Zpz_sc01605.1.g00070.1.sm.mkhc, Zpz_sc00031.1.g00710.1.am.mk, Zpz_sc00237.1.g00100.1.am.mk, Zpz_sc02779.1.g00020.1.sm.mk, Zpz_sc00859.1.g00240.1.sm.mk, Zpz_sc02912.1.g00010.1.am.mk, Zpz_sc00080.1.g00110.1.am.mk, Zpz_sc01215.1.g00110.1.sm.mk, Zpz_sc00014.1.g00700.1.sm.mkhc, Zpz_sc00577.1.g00100.1.am.mk, Zpz_sc01021.1.g00100.1.sm.mkhc, Zpz_sc01122.1.g00140.1.am.mk, Zpz_sc00966.1.g00150.1.sm.mkhc, Zpz_sc03110.1.g00030.1.sm.mkhc, Zpz_sc01701.1.g00050.1.am.mk,
Zpz_sc00165.1.g00600.1.am.mk, Zpz_sc01492.1.g00060.1.am.mk, Zpz_sc04136.1.g00020.1.am.mk, Zpz_sc01884.1.g00120.1.am.mk, Zpz_sc03332.1.g00020.1.sm.mk, Zpz_sc00567.1.g00160.1.sm.mkhc, Zpz_sc01106.1.g00030.1.am.mk, Zpz_sc00252.1.g00100.1.sm.mk, Zpz_sc00049.1.g00240.1.am.mk, Zpz_sc02705.1.g00100.1.am.mk, Zpz_sc04719.1.g00020.1.am.mk, Zpz_sc01056.1.g00030.1.am.mkhc, Zpz_sc00011.1.g00860.1.sm.mkhc, Zpz_sc00781.1.g00020.1.sm.mk, Zpz_sc00417.1.g00020.1.am.mk, Zpz_sc02148.1.g00120.1.am.mk, Zpz_sc01280.1.g00030.1.am.mk, Zpz_sc01789.1.g00030.1.sm.mkhc, Zpz_sc02434.1.g00080.1.sm.mk, Zpz_sc01265.1.g00090.1.sm.mk, Zpz_sc08576.1.g00010.1.am.mk, Zpz_sc00194.1.g00250.1.sm.mkhc, Zpz_sc01278.1.g00090.1.sm.mkhc, Zpz_sc05676.1.g00020.1.sm.mkhc, Zpz_sc01168.1.g00190.1.sm.mk,
Zpz_sc00865.1.g00080.1.sm.mkhc, Zpz_sc01331.1.g00090.1.am.mk, Zpz_sc03021.1.g00040.1.sm.mkhc, Zpz_sc00196.1.g00480.1.sm.mk, Zpz_sc00084.1.g00690.1.sm.mkhc, Zpz_sc00645.1.g00250.1.sm.mkhc, Zpz_sc00002.1.g00210.1.sm.mk, Zpz_sc00155.1.g00200.1.am.mkhc, Zpz_sc02108.1.g00050.1.am.mkhc, Zpz_sc00706.1.g00230.1.am.mk, Zpz_sc00815.1.g00060.1.am.mk, Zpz_sc00269.1.g00160.1.sm.mk, Zpz_sc01258.1.g00200.1.am.mk, Zpz_sc01226.1.g00130.1.am.mk, Zpz_sc01414.1.g00050.1.sm.mkhc, Zpz_sc05430.1.g00010.1.sm.mk, Zpz_sc00737.1.g00010.1.sm.mkhc, Zpz_sc00239.1.g00050.1.am.mk, Zpz_sc00833.1.g00100.1.am.mk, Zpz_sc00620.1.g00040.1.am.mk, Zpz_sc05174.1.g00020.1.sm.mk, Zpz_sc00014.1.g00090.1.am.mk, Zpz_sc03333.1.g00030.1.am.mk, Zpz_sc00828.1.g00050.1.am.mk, Zpz_sc00668.1.g00030.1.sm.mkhc,
Zpz_sc01028.1.g00170.1.am.mkhc, Zpz_sc00279.1.g00070.1.am.mk, Zpz_sc01243.1.g00110.1.am.mk, Zpz_sc04311.1.g00050.1.am.mk, Zpz_sc00042.1.g00150.1.am.mk, Zpz_sc02430.1.g00050.1.sm.mk, Zpz_sc00111.1.g00580.1.es.mkhc, Zpz_sc00369.1.g00050.1.sm.mkhc, Zpz_sc04588.1.g00010.1.am.mk, Zpz_sc02857.1.g00030.1.sm.mkhc, Zpz_sc00022.1.g00380.1.sm.mkhc, Zpz_sc00344.1.g00320.1.am.mk, Zpz_sc01454.1.g00210.1.am.mk, Zpz_sc00726.1.g00160.1.sm.mk, Zpz_sc02392.1.g00070.1.am.mk, Zpz_sc00193.1.g00060.1.am.mk, Zpz_sc04008.1.g00040.1.am.mk, Zpz_sc00371.1.g00240.1.sm.mkhc, Zpz_sc04299.1.g00040.1.sm.mkhc, Zpz_sc02951.1.g00080.1.am.mk, Zpz_sc01337.1.g00100.1.sm.mkhc, Zpz_sc00890.1.g00200.1.sm.mkhc, Zpz_sc00237.1.g00030.1.sm.mk, Zpz_sc01977.1.g00130.1.am.mk, Zpz_sc00039.1.g00640.1.am.mk,
Zpz_sc00124.1.g00550.1.sm.mk, Zpz_sc01336.1.g00090.1.am.mk, Zpz_sc00057.1.g00230.1.am.mk, Zpz_sc00543.1.g00200.1.am.mk, Zpz_sc00774.1.g00280.1.am.mk, Zpz_sc04127.1.g00040.1.am.mk, Zpz_sc03469.1.g00030.1.sm.mkhc, Zpz_sc06997.1.g00010.1.am.mk, Zpz_sc02168.1.g00030.1.am.mk, Zpz_sc00280.1.g00010.1.am.mk, Zpz_sc02059.1.g00100.1.am.mk, Zpz_sc00101.1.g00030.1.am.mk, Zpz_sc00030.1.g00300.1.am.mk, Zpz_sc01397.1.g00130.1.sm.mkhc, Zpz_sc00545.1.g00040.1.sm.mk, Zpz_sc00867.1.g00040.1.sm.mkhc, Zpz_sc00035.1.g00430.1.sm.mkhc, Zpz_sc01454.1.g00220.1.sm.mk, Zpz_sc01706.1.g00090.1.am.mk, Zpz_sc00031.1.g01160.1.sm.mkhc, Zpz_sc00644.1.g00320.1.sm.mkhc, Zpz_sc00565.1.g00250.1.sm.mkhc, Zpz_sc03055.1.g00070.1.sm.mkhc, Zpz_sc00246.1.g00320.1.sm.mkhc, Zpz_sc00644.1.g00090.1.sm.mk,
Zpz_sc03738.1.g00010.1.am.mk, Zpz_sc02770.1.g00030.1.am.mk, Zpz_sc00045.1.g00770.1.am.mk, Zpz_sc00031.1.g00720.1.am.mkhc, Zpz_sc00060.1.g00030.1.sm.mkhc, Zpz_sc05837.1.g00030.1.am.mk, Zpz_sc00028.1.g00420.1.sm.mkhc, Zpz_sc06960.1.g00010.1.am.mk
